Glyoxylate cycle in Roseivivax lentus

Class: Carbohydrate metabolism. Proteins placed by automatic annotation (unreviewed entries).

Sub-pathway: (S)-malate from isocitrate
Step 2 of 2: malate synthase (EC 2.3.3.9). Genes: glcB (SAMN05421759_10922, A0A1N7NM76)
  glyoxylate + acetyl-CoA + H2O = (S)-malate + CoA + H(+) [RHEA:18181]
